One subsystem of EMBL GEMs Pontibacter chinhatensis LP51, a genome-scale metabolic model of Pontibacter chinhatensis LP51: 88 reactions and 49 genes.
The model file names no subsystems; reactions are grouped by the subsystem or pathway that their identifiers have in BiGG, VMH, KEGG or MetaCyc, so a group may be only a fragment of its pathway.

reaction | equation | compartment | EC | gene rule | PMID
Adenylate kinase | AMP + ATP <-> 2 ADP | cytosol | 2.7.4.3 | WP_092099937.1 | -
Adentylate kinase (GTP) | AMP + GTP <-> ADP + GDP | cytosol | 2.7.4.4 | WP_092099937.1 or WP_092102415.1 | -
AMP nucleosidase | AMP + H2O -> Adenine + Alpha-D-Ribose 5-phosphate | cytosol | 3.2.2.4 | WP_092104201.1 | -
Adenine deaminase | Adenine + H+ + H2O -> Hypoxanthine + Ammonium | cytosol | 3.5.4.2 | WP_092100008.1 or WP_092104203.1 | -
Hypoxanthine dehydrogenase | H2O + Hypoxanthine + NAD+ -> H+ + NADH + Xanthine | cytosol | 1.17.1.4 | WP_092099854.1 or WP_092099867.1 or WP_092099868.1 | -
Purine-nucleoside phosphorylase (Xanthosine) | Phosphate + Xanthosine <-> Alpha-D-Ribose 1-phosphate + Xanthine | cytosol | 2.4.2.1 | WP_092103035.1 | -
Purine-nucleoside phosphorylase (Adenosine) | Adenosine + Phosphate <-> Adenine + Alpha-D-Ribose 1-phosphate | cytosol | 2.4.2.1 | WP_092103035.1 | -
Purine-nucleoside phosphorylase (Deoxyadenosine) | Deoxyadenosine + Phosphate <-> 2-Deoxy-D-ribose 1-phosphate + Adenine | cytosol | 2.4.2.1 | WP_092103035.1 | -
Deoxyuridine phosphorylase | Deoxyuridine + Phosphate <-> 2-Deoxy-D-ribose 1-phosphate + Uracil | cytosol | 2.4.2.4 | WP_092103035.1 | -
Purine-nucleoside phosphorylase (Deoxyguanosine) | Deoxyguanosine + Phosphate <-> 2-Deoxy-D-ribose 1-phosphate + Guanine | cytosol | 2.4.2.4 | WP_092103035.1 | -
Purine-nucleoside phosphorylase (Deoxyinosine) | Deoxyinosine + Phosphate <-> 2-Deoxy-D-ribose 1-phosphate + Hypoxanthine | cytosol | 2.4.2.4 | WP_092103035.1 | -
Thymidine phosphorylase | Phosphate + Thymidine <-> 2-Deoxy-D-ribose 1-phosphate + Thymine | cytosol | 2.4.2.4 | - | -
Hypoxanthine phosphoribosyltransferase (Hypoxanthine) | Hypoxanthine + 5-Phospho-alpha-D-ribose 1-diphosphate -> IMP + Diphosphate | cytosol | 2.4.2.8 | WP_092099938.1 | -
5'-nucleotidase (IMP) | H2O + IMP -> Inosine + Phosphate | cytosol | 3.1.3.5 | WP_092099604.1 or WP_092102846.1 | -
Purine-nucleoside phosphorylase (Inosine) | Inosine + Phosphate <-> Hypoxanthine + Alpha-D-Ribose 1-phosphate | cytosol | 2.4.2.15 | WP_092103035.1 | -
Purine-nucleoside phosphorylase (Guanosine) | Guanosine + Phosphate <-> Guanine + Alpha-D-Ribose 1-phosphate | cytosol | 2.4.2.15 | WP_092103035.1 | -
Guanine deaminase | Guanine + H+ + H2O -> Ammonium + Xanthine | cytosol | 3.5.4.3 | WP_092103899.1 | -
Xanthine dehydrogenase | H2O + NAD+ + Xanthine -> H+ + NADH + Urate | cytosol | 1.17.1.4 | WP_092099854.1 or WP_092099867.1 or WP_092099868.1 | -
Guanine phosphoribosyltransferase | Guanine + 5-Phospho-alpha-D-ribose 1-diphosphate -> GMP + Diphosphate | cytosol | 2.4.2.8 | WP_092099938.1 | -
Guanylate kinase (GMP:ATP) | ATP + GMP <-> ADP + GDP | cytosol | 2.7.4.8 | WP_092102415.1 | -
5'-nucleotidase (GMP) | GMP + H2O -> Guanosine + Phosphate | cytosol | 3.1.3.5 | WP_092099604.1 or WP_092101603.1 or WP_092102846.1 | -
Pyrimidine-nucleoside phosphorylase (uracil) | Phosphate + Uridine <-> Alpha-D-Ribose 1-phosphate + Uracil | cytosol | 2.4.2.3 | WP_092104753.1 | -
Uracil phosphoribosyltransferase | 5-Phospho-alpha-D-ribose 1-diphosphate + Uracil -> Diphosphate + UMP | cytosol | 2.4.2.9 | WP_092101766.1 or WP_092102072.1 or WP_092105314.1 | -
5'-nucleotidase (UMP) | H2O + UMP -> Phosphate + Uridine | cytosol | 3.1.3.5 | WP_092099604.1 or WP_092100125.1 or WP_092101603.1 or WP_092102846.1 | -
Uridine kinase  ATPUridine | ATP + Uridine -> ADP + H+ + UMP | cytosol | 2.7.1.48 | WP_092102077.1 | -
UMP kinase | ATP + UMP <-> ADP + UDP | cytosol | 2.7.4.4 | WP_092100006.1 or WP_092102406.1 | -
Uridine kinase (GTP:Uridine) | GTP + Uridine -> GDP + H+ + UMP | cytosol | 2.7.1.48 | WP_092102077.1 | -
Ap4A synthetase | 2 ATP + H+ -> P1,P4-Bis(5'-adenosyl) tetraphosphate + Diphosphate | cytosol | 2.7.7 | WP_092099907.1 | -
Ap4A hydrolase | P1,P4-Bis(5'-adenosyl) tetraphosphate + H2O -> 2 ADP + 2 H+ | cytosol | 3.6.1.41 | WP_092098296.1 or WP_092100943.1 or WP_092105833.1 | -
ATP amine hydrolysis (spontaneous) | ATP + H+ + H2O -> ITP + Ammonium | cytosol | 3.5.4.18 | none (spontaneous) | -
Adentylate kinase (ITP) | AMP + ITP <-> ADP + IDP | cytosol | - | WP_092099937.1 | -
Nucleoside-triphosphatase (ITP) | H2O + ITP -> H+ + IDP + Phosphate | cytosol | 3.6.1.5 | WP_092099093.1 or WP_092105608.1 | -
Nucleoside triphosphate pyrophosphorylase (itp) | H2O + ITP -> H+ + IMP + Diphosphate | cytosol | 3.6.1.8 | WP_092104973.1 | -
Cytosine deaminase | Cytosine + H+ + H2O -> Ammonium + Uracil | cytosol | 3.5.4.1 | WP_092099194.1 or WP_092100368.1 or WP_092104076.1 | -
Cytidylate kinase (CMP) | ATP + CMP <-> ADP + CDP | cytosol | 2.7.4.25 | WP_092100006.1 | -
Nucleoside-diphosphate kinase (ATP:CDP) | ATP + CDP <-> ADP + CTP | cytosol | 2.7.4.6 | WP_092102933.1 | -
Nucleoside-triphosphatase (CTP) | CTP + H2O -> CDP + H+ + Phosphate | cytosol | 3.6.1.5 | WP_092105608.1 | -
Ribonucleoside-diphosphate reductase (CDP) | CDP + Reduced thioredoxin -> DCDP + H2O + Oxidized thioredoxin | cytosol | 1.17.4.1 | WP_092100046.1 or WP_092101808.1 | -
Cytidylate kinase (dCMP) | ATP + DCMP <-> ADP + DCDP | cytosol | 2.7.4.25 | WP_092100006.1 | -
Nucleoside-diphosphate kinase (ATP:dCDP) | ATP + DCDP <-> ADP + DCTP | cytosol | 2.7.4.6 | WP_092102933.1 | -
DCTP deaminase | DCTP + H+ + H2O -> DUTP + Ammonium | cytosol | 3.5.4.13 | WP_092103939.1 | -
DUTP diphosphatase | DUTP + H2O -> DUMP + H+ + Diphosphate | cytosol | 3.6.1.23 | WP_092100382.1 or WP_092104973.1 | -
5'-nucleotidase (dUMP) | DUMP + H2O -> Deoxyuridine + Phosphate | cytosol | 3.1.3.89 | WP_092099604.1 or WP_092100125.1 or WP_092101603.1 | -
Deoxyuridine kinase (ATP:Deoxyuridine) | ATP + Deoxyuridine -> ADP + DUMP + H+ | cytosol | 2.7.1.21 | WP_092102664.1 | -
Thymidylate synthase | DUMP + 5,10-Methylenetetrahydrofolate -> 7,8-Dihydrofolate + DTMP | cytosol | 2.1.1.45 | WP_092097981.1 or WP_092099167.1 | -
DTMP kinase | ATP + DTMP <-> ADP + DTDP | cytosol | 2.7.4.9 | - | -
Nucleoside-diphosphate kinase (ATP:dTDP) | ATP + DTDP <-> ADP + DTTP | cytosol | 2.7.4.6 | WP_092102933.1 | -
Nucleoside triphosphate pyrophosphorylase (dttp) | DTTP + H2O -> DTMP + H+ + Diphosphate | cytosol | 3.6.1.19 | WP_092104973.1 | -
5'-nucleotidase (dTMP) | DTMP + H2O -> Phosphate + Thymidine | cytosol | 3.1.3.89 | WP_092099604.1 or WP_092100125.1 or WP_092101603.1 | -
Thymidine kinase (ATP:thymidine) | ATP + Thymidine -> ADP + DTMP + H+ | cytosol | 2.7.1.21 | WP_092102664.1 | -
Uridylate kinase (dUMP) | ATP + DUMP <-> ADP + DUDP | cytosol | 2.7.4.9 | WP_092100006.1 | -
Nucleoside-diphosphate kinase (ATP:dUDP) | ATP + DUDP <-> ADP + DUTP | cytosol | 2.7.4.6 | WP_092102933.1 | -
Nucleoside triphosphate pyrophosphorylase (dctp) | DCTP + H2O -> DCMP + H+ + Diphosphate | cytosol | 3.6.1.65 | WP_092098340.1 or WP_092099419.1 or WP_092104973.1 | -
5'-nucleotidase (dCMP) | DCMP + H2O -> Deoxycytidine + Phosphate | cytosol | 3.1.3.89 | WP_092099604.1 or WP_092101603.1 | -
Deoxycytidine deaminase | Deoxycytidine + H+ + H2O -> Deoxyuridine + Ammonium | cytosol | 3.5.4.5 | WP_092104803.1 | -
Nucleoside triphosphate pyrophosphorylase (ctp) | CTP + H2O -> CMP + H+ + Diphosphate | cytosol | 3.6.1.8 | WP_092098340.1 or WP_092099419.1 or WP_092104973.1 | -
GTP amine hydrolysis (spontaneous) | GTP + H+ + H2O -> Ammonium + XTP | cytosol | - | none (spontaneous) | -
Nucleoside triphosphate pyrophosphorylase (xtp) | H2O + XTP -> H+ + Diphosphate + Xanthosine 5'-phosphate | cytosol | 3.6.1.66 | WP_092102074.1 | -
5'-nucleotidase (XMP) | H2O + Xanthosine 5'-phosphate -> Phosphate + Xanthosine | cytosol | 3.1.3.5 | WP_092099604.1 or WP_092101603.1 or WP_092102846.1 | -
Nucleoside-diphosphate kinase (ATP:GDP) | ATP + GDP <-> ADP + GTP | cytosol | 2.7.4.6 | WP_092102933.1 | -
Nucleoside-diphosphate kinase (ATP:UDP) | ATP + UDP <-> ADP + UTP | cytosol | 2.7.4.6 | WP_092102933.1 | -
Nucleoside triphosphate pyrophosphorylase (utp) | H2O + UTP -> H+ + Diphosphate + UMP | cytosol | 3.6.1.8 | WP_092104973.1 | -
Nicotinate-nucleotide adenylyltransferase | ATP + H+ + Nicotinate D-ribonucleotide <-> Deamino-NAD+ + Diphosphate | cytosol | 2.7.7.18 | WP_092102412.1 | -
5'-nucleotidase (CMP) | CMP + H2O -> Cytidine + Phosphate | cytosol | 3.1.3.91 | WP_092099604.1 or WP_092101603.1 or WP_092102846.1 | -
Cytidine deaminase | Cytidine + H+ + H2O -> Ammonium + Uridine | cytosol | 3.5.4.5 | WP_092104803.1 | -
ATP:cytidine 5'-phosphotransferase | ATP + Cytidine -> ADP + CMP + H+ | cytosol | 2.7.1.48 | WP_092102077.1 | -
Cytidine kinase (GTP) | Cytidine + GTP -> CMP + GDP + H+ | cytosol | 2.7.1.48 | WP_092102077.1 | -
5'-nucleotidase (AMP) | AMP + H2O -> Adenosine + Phosphate | cytosol | 3.1.3.5 | WP_092099604.1 or WP_092101603.1 or WP_092102846.1 | -
Adenosine kinase | Adenosine + ATP -> ADP + AMP + H+ | cytosol | 2.7.1.74 | WP_092099748.1 or WP_092099937.1 or WP_092105298.1 | -
Nucleoside-triphosphatase (GTP) | GTP + H2O -> GDP + H+ + Phosphate | cytosol | 3.6.5.6 | WP_092105608.1 | -
Nucleoside triphosphate pyrophosphorylase (gtp) | GTP + H2O -> GMP + H+ + Diphosphate | cytosol | 3.6.1.8 | WP_092104973.1 | -
Nucleoside triphosphate pyrophosphorylase (atp) | ATP + H2O -> AMP + H+ + Diphosphate | cytosol | 3.6.1.8 | WP_092104973.1 | -
Ribonucleoside-diphosphate reductase (ADP) | ADP + Reduced thioredoxin -> DADP + H2O + Oxidized thioredoxin | cytosol | 1.17.4.1 | WP_092100046.1 or WP_092101808.1 | -
Deoxyadenylate kinase | ATP + DAMP <-> ADP + DADP | cytosol | 2.7.4.3 | WP_092099325.1 or WP_092099937.1 | -
Nucleoside-diphosphate kinase (ATP:dADP) | ATP + DADP <-> ADP + DATP | cytosol | 2.7.4.6 | WP_092102933.1 | -
DATP amine hydrolysis (spontaneous) | DATP + H+ + H2O -> DITP + Ammonium | cytosol | - | none (spontaneous) | -
Nucleoside triphosphate pyrophosphorylase (ditp) | DITP + H2O -> DIMP + H+ + Diphosphate | cytosol | 3.6.1.66 | WP_092102074.1 or WP_092104973.1 | -
5'-nucleotidase (dIMP) | DIMP + H2O -> Deoxyinosine + Phosphate | cytosol | - | - | -
Nucleoside triphosphate pyrophosphorylase (datp) | DATP + H2O -> DAMP + H+ + Diphosphate | cytosol | 3.6.1.19 | WP_092104973.1 | -
5'-nucleotidase (dAMP) | DAMP + H2O -> Deoxyadenosine + Phosphate | cytosol | 3.1.3.89 | WP_092099604.1 or WP_092101603.1 | -
Ribonucleoside-diphosphate reductase (GDP) | GDP + Reduced thioredoxin -> DGDP + H2O + Oxidized thioredoxin | cytosol | 1.17.4.1 | WP_092100046.1 or WP_092101808.1 | -
Deoxyguanylate kinase (dGMP:ATP) | ATP + DGMP <-> ADP + DGDP | cytosol | 2.7.4.8 | WP_092102415.1 | -
Nucleoside-diphosphate kinase (ATP:dGDP) | ATP + DGDP <-> ADP + DGTP | cytosol | 2.7.4.6 | WP_092102933.1 | -
Nucleoside triphosphate pyrophosphorylase (dgtp) | DGTP + H2O -> DGMP + H+ + Diphosphate | cytosol | 3.6.1.19 | WP_092104973.1 | -
5'-nucleotidase (dGMP) | DGMP + H2O -> Deoxyguanosine + Phosphate | cytosol | 3.1.3.89 | WP_092099604.1 or WP_092101603.1 | -
Nucleoside triphosphate tripolyhydrolase | DGTP + H2O -> Deoxyguanosine + Inorganic triphosphate | cytosol | 3.1.5.1 | WP_092101111.1 | -
Ribonucleoside-diphosphate reductase (UDP) | Reduced thioredoxin + UDP -> DUDP + H2O + Oxidized thioredoxin | cytosol | 1.17.4.1 | WP_092100046.1 or WP_092101808.1 | -
Ribonucleoside-triphosphate reductase (GTP) (flavodoxin) | GTP + Flavodoxin (reduced) - obsolete -> DGTP + H2O + Flavodoxin (oxidized) - obsolete | cytosol | - | - | -

Genes: WP_092100008.1, WP_092104203.1, WP_092099937.1, WP_092102415.1, WP_092099748.1, WP_092105298.1, WP_092104201.1, WP_092098296.1, WP_092100943.1, WP_092105833.1, WP_092099907.1, WP_092099194.1, WP_092100368.1, WP_092104076.1, WP_092104803.1, WP_092102077.1, WP_092100006.1, WP_092099325.1, WP_092103939.1, WP_092102664.1, WP_092103035.1, WP_092100382.1, WP_092104973.1, WP_092103899.1, WP_092099938.1, WP_092099854.1, WP_092099867.1, WP_092099868.1, WP_092102933.1, WP_092102412.1, WP_092099604.1, WP_092100125.1, WP_092101603.1, WP_092102846.1, WP_092099093.1, WP_092105608.1, WP_092102074.1, WP_092098340.1, WP_092099419.1, WP_092101111.1, WP_092104753.1, WP_092100046.1, WP_092101808.1, WP_092097981.1, WP_092099167.1, WP_092102406.1, WP_092101766.1, WP_092102072.1, WP_092105314.1

Subsystem: Nucleotide Salvage Pathway